EMBL GEMs Marinobacterium rhizophilum DSM 18822: Glycolysis / Gluconeogenesis
Organism: Marinobacterium rhizophilum DSM 18822
22 reactions and 38 genes.
The model file names no subsystems; reactions are grouped by the subsystem or pathway that their identifiers have in BiGG, VMH, KEGG or MetaCyc, so a group may be only a fragment of its pathway.

- Ethanol + Nicotinamide adenine dinucleotide phosphate ⇌ Acetaldehyde + H+ + Nicotinamide adenine dinucleotide phosphate - reduced in the cytosol. Alcohol dehydrogenase (ethanol, NADP) (EC 1.1.1.1, 1.1.1.184, 1.1.1.2), encoded by WP_020680659.1 or WP_020683372.1.
- D-Glycerate 2-phosphate ⇌ H2O + Phosphoenolpyruvate in the cytosol. Enolase (EC 4.2.1.11), encoded by WP_020681895.1 or WP_026291940.1.
- ADP + H+ + Phosphoenolpyruvate → ATP + Pyruvate in the cytosol. Pyruvate kinase (EC 2.7.1.40), encoded by WP_020682653.1 or WP_020683340.1 or WP_026291706.1.
- Coenzyme A + Nicotinamide adenine dinucleotide + Pyruvate → Acetyl-CoA + CO2 + Nicotinamide adenine dinucleotide - reduced in the cytosol. Pyruvate dehydrogenase (EC 2.3.1.12), encoded by (WP_020679860.1 and WP_020683231.1 and WP_020683232.1) or (WP_020683231.1 and WP_020683232.1 and WP_026291482.1).
- ATP + H2O + Pyruvate → AMP + 2 H+ + Phosphoenolpyruvate + Phosphate in the cytosol. Phosphoenolpyruvate synthase (EC 2.7.9.2), encoded by WP_020681540.1.
- Nicotinamide adenine dinucleotide + Dihydrolipolprotein → H+ + Nicotinamide adenine dinucleotide - reduced + Lipoylprotein in the cytosol. Glycine-cleavage complex (EC 1.8.1.4), encoded by WP_020682313.1.
- ATP + D-Glucose → ADP + D-Glucose 6-phosphate + H+ in the cytosol. Hexokinase (D-glucose:ATP) (EC 2.7.1.2), encoded by WP_020681261.1 or WP_020681465.1 or WP_040880222.1.
- D-Glucose 6-phosphate ⇌ D-Fructose 6-phosphate in the cytosol. Glucose-6-phosphate isomerase (EC 5.3.1.9), encoded by WP_020682476.1 or WP_020683405.1.
- D-Fructose 6-phosphate ⇌ Dihydroxyacetone + Glyceraldehyde 3-phosphate in the cytosol. Fructose 6-phosphate aldolase (EC 4.1.2), no gene assigned.
- D-Fructose 1,6-bisphosphate ⇌ Dihydroxyacetone phosphate + Glyceraldehyde 3-phosphate in the cytosol. Fructose-bisphosphate aldolase (EC 4.1.2.13), encoded by WP_020679285.1 or WP_026291911.1.
- Dihydroxyacetone phosphate ⇌ Glyceraldehyde 3-phosphate in the cytosol. Triose-phosphate isomerase (EC 5.3.1.1), encoded by WP_020683337.1 or WP_026291972.1.
- Glyceraldehyde 3-phosphate + Nicotinamide adenine dinucleotide + Phosphate ⇌ 3-Phospho-D-glyceroyl phosphate + H+ + Nicotinamide adenine dinucleotide - reduced in the cytosol. Glyceraldehyde-3-phosphate dehydrogenase (EC 1.2.1.59), encoded by WP_020679374.1 or WP_020681259.1 or WP_026291447.1.
- 3-Phospho-D-glyceroyl phosphate + H+ + Nicotinamide adenine dinucleotide phosphate - reduced → Glyceraldehyde 3-phosphate + Nicotinamide adenine dinucleotide phosphate + Phosphate in the cytosol. Glyceraldehyde-3-phosphate dehydrogenase (NAD(P)+) (phosphorylating) (EC 1.2.1.59), encoded by WP_020679374.1.
- 3-Phospho-D-glycerate + ATP ⇌ 3-Phospho-D-glyceroyl phosphate + ADP in the cytosol. Phosphoglycerate kinase (EC 2.7.2.3), encoded by WP_026291379.1.
- ATP + D-Fructose 6-phosphate → ADP + D-Fructose 1,6-bisphosphate + H+ in the cytosol. Phosphofructokinase (EC 2.7.1.11), encoded by WP_020681030.1.
- D-Fructose 1,6-bisphosphate + H2O → D-Fructose 6-phosphate + Phosphate in the cytosol. Fructose-bisphosphatase (EC 3.1.3.11), encoded by WP_020680205.1 or WP_020683064.1.
- D-Glycerate 2-phosphate ⇌ 3-Phospho-D-glycerate in the cytosol. Phosphoglycerate mutase (EC 5.4.2.12), encoded by WP_020679898.1 or WP_020680387.1 or WP_020681117.1.
- Glycogen → Branching glycogen in the cytosol. 1,4-alpha-glucan branching enzyme (glycogen -> bglycogen) (EC 2.4.1.18), encoded by WP_020681126.1.
- Branching glycogen → Glycogen in the cytosol. Glycogen debranching enzyme (bglycogen -> glycogen) (EC 2.4.1.18), encoded by WP_020681125.1.
- Glycogen + Phosphate → D-Glucose 1-phosphate in the cytosol. Glycogen phosphorylase, encoded by WP_026291636.1.
- ATP + D-Glucose 1-phosphate + H+ → ADPglucose + Diphosphate in the cytosol. Glucose-1-phosphate adenylyltransferase (EC 2.7.7.27), encoded by WP_020681123.1.
- ADPglucose → ADP + Glycogen + H+ in the cytosol. Glycogen synthase (ADPGlc) (EC 2.4.1.21), encoded by WP_020681121.1 or WP_026291441.1.

Genes: WP_020680659.1, WP_020683372.1, WP_020681895.1, WP_026291940.1, WP_020679285.1, WP_026291911.1, WP_020680205.1, WP_020683064.1, WP_020679374.1, WP_020681259.1, WP_026291447.1, WP_020682313.1, WP_020681126.1, WP_026291636.1, WP_020681121.1, WP_026291441.1, WP_020681125.1, WP_020681123.1, WP_020681261.1, WP_020681465.1, WP_040880222.1, WP_020679860.1, WP_020683231.1, WP_020683232.1, WP_026291482.1, WP_020681030.1, WP_020682476.1, WP_020683405.1, WP_026291379.1, WP_020679898.1, WP_020680387.1, WP_020681117.1, WP_020681540.1, WP_020682653.1, WP_020683340.1, WP_026291706.1, WP_020683337.1, WP_026291972.1